Flavonoid biosynthesis

Organism: Cucumis melo
Source: Plant Reactome R-CML-1119531; GO: flavonoid biosynthetic process (GO:0009813)

Inferred computationally, by protein orthology, from the curated rice pathway; names of forms and residue numbers follow that pathway's proteins.

Parent pathway: Secondary metabolism

Steps (the source gives no order):

Reaction 1: Naringenin-chalcone synthase
Reaction: 4-coumaroyl-CoA + coumaroyl-CoA + 3 Mal-CoA => apigenin + 3 CO2 + 4 CoA-SH
Location: cytosol
Enzyme or catalyst: LOC103491706, naringenin-chalcone synthase activity (EC 2.3.1.74)
Where:
  Mal-CoA = malonyl-CoA(5-)
  CoA-SH = coenzyme A(4-)

Reaction 2: Naringenin 3-dioxygenase
Reaction: naringenin + O2 + 2OG => CO2 + SUCCA + dihydrokaempferol
Location: cytosol
Enzyme or catalyst: MELO3C031936.2, flavanone 3-dioxygenase activity (EC 1.14.11.9)
Where:
  naringenin = (S)-naringenin
  2OG = 2-oxoglutarate(2-)
  SUCCA = succinate(2-)

Reaction 3: 4-coumaroyl-CoA+coumaroyl-CoA+malonyl-CoA+NADPH->isoliquiritigenin+coenzyme A+CO2+NADP++H2O
Reaction: 4-coumaroyl-CoA + coumaroyl-CoA + NADPH + 3 Mal-CoA + H+ => isoliquiritigenin + 3 CO2 + NADP+ + H2O + 4 CoA-SH
Location: cytosol
Enzyme or catalyst: LOC103491706, acyltransferase activity, transferring groups other than amino-acyl groups (EC 2.3.1)

Members (2): LOC103491706, MELO3C031936.2